One carbon pool by folate - Neorhizobium petrolearium
KEGG pathway npm00670
Organism: Neorhizobium petrolearium (Prokaryotes > Bacteria > Alphaproteobacteria > Neorhizobium)
Genes are placed on KEGG's reference pathway by orthology. The organism may not use every step.
Class: Metabolism > Metabolism of cofactors and vitamins

C1-unit interconversion, prokaryotes (module M00140, complete in this genome)
(1) Tetrahydrofolate <=> 5,10-Methylenetetrahydrofolate. 5,10-Methylenetetrahydrofolate + Glycine + H2O <=> Tetrahydrofolate + L-Serine (R00945, EC 2.1.2.1). Catalysed by glycine hydroxymethyltransferase: glyA (QEO92_05320).
(2) 5,10-Methylenetetrahydrofolate <=> 5,10-Methenyltetrahydrofolate. 5,10-Methylenetetrahydrofolate + NADP+ <=> 5,10-Methenyltetrahydrofolate + NADPH (R01220, EC 1.5.1.5). Catalysed by methylenetetrahydrofolate dehydrogenase (NADP+) / methenyltetrahydrofolate cyclohydrolase: folD (QEO92_01615).
(3) 5,10-Methenyltetrahydrofolate <=> 10-Formyltetrahydrofolate. 5,10-Methenyltetrahydrofolate + H2O <=> 10-Formyltetrahydrofolate + H+ (R01655, EC 3.5.4.9). Catalysed by methylenetetrahydrofolate dehydrogenase (NADP+) / methenyltetrahydrofolate cyclohydrolase: folD.
(4) 10-Formyltetrahydrofolate <=> Tetrahydrofolate. Tetrahydrofolate + Formate + ATP <=> ADP + Orthophosphate + 10-Formyltetrahydrofolate (R00943, EC 6.3.4.3). Catalysed by formate--tetrahydrofolate ligase: QEO92_12810.

Betaine biosynthesis, choline => betaine (module M00555, complete in this genome)
(1) Choline => Betaine aldehyde. Choline + Acceptor <=> Betaine aldehyde + Reduced acceptor (R01025, EC 1.1.99.1). Catalysed by choline dehydrogenase: betA (QEO92_03320).
(2) Betaine aldehyde => Betaine. Betaine aldehyde + NAD+ + H2O <=> Betaine + NADH + 2 H+ (R02565, EC 1.2.1.8). Catalysed by betaine-aldehyde dehydrogenase: betB (QEO92_03325). Alternatively: Betaine aldehyde + NADP+ + H2O <=> Betaine + NADPH + 2 H+ (R02566, EC 1.2.1.8). Catalysed by betaine-aldehyde dehydrogenase: betB.

Methionine degradation (module M00035, partly present)
(1) L-Methionine => S-Adenosyl-L-methionine. Orthophosphate + Diphosphate + S-Adenosyl-L-methionine <=> ATP + L-Methionine + H2O (R00177, EC 2.5.1.6). Catalysed by S-adenosylmethionine synthetase: metK (QEO92_00240).
(2) S-Adenosyl-L-methionine => S-Adenosyl-L-homocysteine. S-Adenosyl-L-methionine + DNA cytosine <=> S-Adenosyl-L-homocysteine + 5-Methylcytosine in DNA (R04858, EC 2.1.1.37). Catalysed by DNA (cytosine-5)-methyltransferase 1: dcm (QEO92_28455).
(3) S-Adenosyl-L-homocysteine => L-Homocysteine. S-Adenosyl-L-homocysteine + H2O <=> Adenosine + L-Homocysteine (R00192, EC 3.13.2.1). Catalysed by adenosylhomocysteinase: ahcY (QEO92_23730).
(4) L-Serine + L-Homocysteine => L-Cystathionine. Reaction R01290. No gene is listed for this step.

Further reactions
  N,N-Dimethylglycine => Sarcosine. N,N-Dimethylglycine + Tetrahydrofolate + Electron-transferring flavoprotein <=> Sarcosine + 5,10-Methylenetetrahydrofolate + Reduced electron-transferring flavoprotein (R01565, EC 1.5.8.4). Catalysed by dimethylglycine dehydrogenase: QEO92_10585.
  5-Methyltetrahydrofolate <=> Tetrahydrofolate. 5-Methyltetrahydrofolate + L-Homocysteine <=> Tetrahydrofolate + L-Methionine (R00946, EC 2.1.1.13). Catalysed by 5-methyltetrahydrofolate--homocysteine methyltransferase: bmt (QEO92_10500), QEO92_10545, metH (QEO92_11465).
  Tetrahydrofolate <=> 5,10-Methylenetetrahydrofolate. [Protein]-S8-aminomethyldihydrolipoyllysine + Tetrahydrofolate <=> Dihydrolipoylprotein + 5,10-Methylenetetrahydrofolate + Ammonia (R04125, EC 2.1.2.10). Catalysed by glycine cleavage system T protein (aminomethyltransferase): gcvT (QEO92_10305).
  5,10-Methylenetetrahydrofolate <=> Dihydrofolate. dUMP + 5,10-Methylenetetrahydrofolate <=> Dihydrofolate + dTMP (R02101, EC 2.1.1.45). Catalysed by thymidylate synthase: thyA (QEO92_10975).
  Dihydrofolate <=> Tetrahydrofolate. Tetrahydrofolate + NAD+ <=> Dihydrofolate + NADH + H+ (R00936, EC 1.5.1.3). Catalysed by dihydrofolate reductase: QEO92_10900.
  Dihydrofolate <=> Tetrahydrofolate. Tetrahydrofolate + NADP+ <=> Dihydrofolate + NADPH + H+ (R00939, EC 1.5.1.3). Catalysed by dihydrofolate reductase: QEO92_10900.
  5,10-Methylenetetrahydrofolate => 5-Methyltetrahydrofolate. 5-Methyltetrahydrofolate + NAD+ <=> 5,10-Methylenetetrahydrofolate + NADH + H+ (R07168, EC 1.5.1.54). Catalysed by methylenetetrahydrofolate reductase (NADH): metF (QEO92_11350), QEO92_22215.
  5,10-Methenyltetrahydrofolate => Folinic acid. Folinic acid <=> 5,10-Methenyltetrahydrofolate + H2O (R02300, EC 2.1.2.10). Catalysed by glycine cleavage system T protein (aminomethyltransferase): gcvT.
  Folinic acid => 5,10-Methenyltetrahydrofolate. ATP + Folinic acid + H+ <=> ADP + Orthophosphate + 5,10-Methenyltetrahydrofolate (R02301, EC 6.3.3.2). Catalysed by 5-formyltetrahydrofolate cyclo-ligase: QEO92_16450.
  5,10-Methenyltetrahydrofolate => Tetrahydrofolate. 5'-Phosphoribosylglycinamide + 5,10-Methenyltetrahydrofolate + H2O <=> 5'-Phosphoribosyl-N-formylglycinamide + Tetrahydrofolate (R04326, EC 2.1.2.2). Catalysed by phosphoribosylglycinamide formyltransferase 1: purN (QEO92_05155).
  10-Formyltetrahydrofolate => Tetrahydrofolate. 10-Formyltetrahydrofolate + H2O <=> Formate + Tetrahydrofolate (R00944, EC 3.5.1.10). Catalysed by formyltetrahydrofolate deformylase: purU (QEO92_23050).
  10-Formyltetrahydrofolate <=> Tetrahydrofolate. 10-Formyltetrahydrofolate + 5'-Phosphoribosylglycinamide <=> Tetrahydrofolate + 5'-Phosphoribosyl-N-formylglycinamide (R04325, EC 2.1.2.2). Catalysed by phosphoribosylglycinamide formyltransferase 1: purN.
  10-Formyltetrahydrofolate <=> Tetrahydrofolate. 10-Formyltetrahydrofolate + 1-(5'-Phosphoribosyl)-5-amino-4-imidazolecarboxamide <=> Tetrahydrofolate + 1-(5'-Phosphoribosyl)-5-formamido-4-imidazolecarboxamide (R04560, EC 2.1.2.3). Catalysed by phosphoribosylaminoimidazolecarboxamide formyltransferase / IMP cyclohydrolase: purH (QEO92_23480).
  Folate => Tetrahydrofolate. Tetrahydrofolate + 2 NAD+ <=> Folate + 2 NADH + 2 H+ (R00937, EC 1.5.1.3). Catalysed by dihydrofolate reductase: QEO92_10900.
  Folate => Tetrahydrofolate. Tetrahydrofolate + 2 NADP+ <=> Folate + 2 NADPH + 2 H+ (R00940, EC 1.5.1.3). Catalysed by dihydrofolate reductase: QEO92_10900.
  Folate <=> Dihydrofolate. Dihydrofolate + NAD+ <=> Folate + NADH + H+ (R02235, EC 1.5.1.3). Catalysed by dihydrofolate reductase: QEO92_10900.
  Folate <=> Dihydrofolate. Dihydrofolate + NADP+ <=> Folate + NADPH + H+ (R02236, EC 1.5.1.3). Catalysed by dihydrofolate reductase: QEO92_10900.

Other genes on the map
  lpdA (QEO92_08780): dihydrolipoyl dehydrogenase [K00382; EC 1.8.1.4]
  gcvH (QEO92_10310): glycine cleavage system protein GcvH [K02437]
  gcvP (QEO92_10315): aminomethyl-transferring glycine dehydrogenase [K00281; EC 1.4.4.2]
  lpdA (QEO92_16175): dihydrolipoyl dehydrogenase [K00382; EC 1.8.1.4]
  lpdA (QEO92_21315): dihydrolipoyl dehydrogenase [K00382; EC 1.8.1.4]

Compounds on the reference map, across all species
ATP; S-Adenosyl-L-methionine; S-Adenosyl-L-homocysteine; Glycine; L-Serine; L-Methionine; L-Cysteine; Tetrahydrofolate; Choline; 5,10-Methylenetetrahydrofolate; L-Homocysteine; Adenosine; Sarcosine; 10-Formyltetrahydrofolate; dTMP; dUMP; Dihydrofolate; 5-Methyltetrahydrofolate; 5,10-Methenyltetrahydrofolate; Folate; Betaine aldehyde; 5-Formiminotetrahydrofolate; Betaine; N,N-Dimethylglycine; L-Cystathionine; Folinic acid

Modules complete in this genome
  Tetrahydrofolate biosynthesis, GTP => THF (M00126)
  C1-unit interconversion, prokaryotes (M00140)
  Betaine biosynthesis, choline => betaine (M00555)
  Glycine cleavage system (M00621)

Related pathways
  Glycine, serine and threonine metabolism; Cysteine and methionine metabolism; Folate biosynthesis
